One subsystem of Path2Models BMID000000141403, a genome-scale metabolic model of Burkholderia ambifaria (strain MC40-6): 15 reactions and 16 genes.
The model assigns no subsystems; reactions are grouped by the KEGG pathway of their KEGG reaction, so a group may be only a fragment of its pathway. Arrows are two-way because the pipeline did not curate directions.

1. 5-fluoromuconolactone lactonohydrolase, EC 3.1.1.45
   H2O + 5-Fluoromuconolactone <-> 2 H(+) + maleylacetate + fluoride  (intracellular)
   Genes: BamMC406_0203 or BamMC406_3771 or BamMC406_5750 or BamMC406_6013

2. 4-fluoromuconolactone lactonohydrolase, EC 3.1.1.45
   H2O + 4-Fluoromuconolactone <-> 2 H(+) + maleylacetate + fluoride  (intracellular)
   Genes: BamMC406_0203 or BamMC406_3771 or BamMC406_5750 or BamMC406_6013

3. 3-fluorocatechol:oxygen 1,2-oxidoreductase, EC 1.13.11.1
   2 H(+) + 2-fluoromuconate <-> dioxygen + 3-fluorocatechol  (intracellular)
   Genes: BamMC406_3378 or BamMC406_3661 or BamMC406_6300

4. 3-fluorocyclohexadiene-cis,cis-1,2-diol-1-carboxylate:NAD+oxidoreductase (decarboxylating), EC 1.3.1.25
   H(+) + NAD(+) + 3-Fluorocyclohexadiene-cis,cis-1,2-diol-1-carboxylate <-> H(+) + NADH(2-) + CO(2) + 3-fluorocatechol  (intracellular)
   Genes: BamMC406_6296

5. 4-fluorocyclohexadiene-cis,cis-1,2-diol-1-carboxylate:NAD+oxidoreductase (decarboxylating), EC 1.3.1.25
   H(+) + NAD(+) + 4-Fluorocyclohexadiene-cis,cis-1,2-diol-1-carboxylate <-> H(+) + NADH(2-) + CO(2) + 4-Fluorocatechol  (intracellular)
   Genes: BamMC406_6296

6. 5-Fluorocyclohexadiene-cis,cis-1,2-diol-1-carboxylate:NAD+oxidoreductase (decarboxylating), EC 1.3.1.25
   H(+) + NAD(+) + 5-Fluorocyclohexadiene-cis,cis-1,2-diol-1-carboxylate <-> H(+) + NADH(2-) + CO(2) + 4-Fluorocatechol  (intracellular)
   Genes: BamMC406_6296

7. 4-fluorocatechol:oxygen 1,2-oxidoreductase, EC 1.13.11.1
   2 H(+) + 3-Fluoro-cis,cis-muconate <-> dioxygen + 4-Fluorocatechol  (intracellular)
   Genes: BamMC406_3378 or BamMC406_3661 or BamMC406_6300

8. 3-fluorobenzoate,NADH:oxygen oxidoreductase (1,2-hydroxylating), EC 1.14.12.10
   H(+) + NADH(2-) + dioxygen + 3-fluorobenzoate <-> NAD(+) + 5-Fluorocyclohexadiene-cis,cis-1,2-diol-1-carboxylate  (intracellular)
   Genes: BamMC406_6297 or BamMC406_6298 or BamMC406_6299

9. 4-fluorobenzoate,NADH:oxygen oxidoreductase (1,2-hydroxylating), EC 1.14.12.10
   H(+) + NADH(2-) + dioxygen + 4-fluorobenzoate <-> NAD(+) + 4-Fluorocyclohexadiene-cis,cis-1,2-diol-1-carboxylate  (intracellular)
   Genes: BamMC406_6297 or BamMC406_6298 or BamMC406_6299

10. 2-fluorobenzoate,NADH:oxygen oxidoreductase (1,2-hydroxylating), EC 1.14.12.10
   H(+) + NADH(2-) + dioxygen + 2-fluorobenzoate <-> NAD(+) + 2-Fluorocyclohexadiene-cis,cis-1,2-diol-1-carboxylate  (intracellular)
   Genes: BamMC406_6297 or BamMC406_6298 or BamMC406_6299

11. 2-fluorobenzoate,NADH:oxygen oxidoreductase (1,2-hydroxylating), EC 1.14.12.10
   H(+) + NADH(2-) + dioxygen + 2-fluorobenzoate <-> NAD(+) + 6-Fluorocyclohexadiene-cis,cis-1,2-diol-1-carboxylate  (intracellular)
   Genes: BamMC406_6297 or BamMC406_6298 or BamMC406_6299

12. 3-fluorobenzoate,NADH:oxygen oxidoreductase (1,2-hydroxylating), EC 1.14.12.10
   H(+) + NADH(2-) + dioxygen + 3-fluorobenzoate <-> NAD(+) + 3-Fluorocyclohexadiene-cis,cis-1,2-diol-1-carboxylate  (intracellular)
   Genes: BamMC406_6297 or BamMC406_6298 or BamMC406_6299

13. 2-chlorobenzoate,NADH:oxygen oxidoreductase (1,2-hydroxylating, dechlorinating, decarboxylating), EC 1.14.12.13
   H(+) + NADH(2-) + 2-chlorobenzoate + dioxygen <-> CO(2) + catechol + Cl(-) + NAD(+)  (intracellular)
   Genes: MetaCyc_GH38_6386_MONOMER

14. 4-fluoromuconolactone lyase (decyclizing), EC 5.5.1.1
   H(+) + 3-Fluoro-cis,cis-muconate <-> 4-Fluoromuconolactone  (intracellular)
   Genes: BamMC406_3662 or BamMC406_6302

15. 3,5-dibromo-4-hydroxybenzamide hydro-lyase (nitrile-forming), EC 4.2.1.84
   H2O + 3,5-dibromo-4-oxidobenzonitrile(1-) <-> 3,5-Dibromo-4-hydroxybenzamide  (intracellular)
   Genes: BamMC406_6257 or BamMC406_6258

Subsystem: Fluorobenzoate degradation